Organism: Melanomma pulvis-pyrius CBS 109.77. Proteins placed by automatic annotation (unreviewed entries).

Sub-pathway: D-glucuronate from myo-inositol
Step 1 of 1: inositol oxygenase (EC 1.13.99.1). Genes: K505DRAFT_115484 (A0A6A6WWB2)
  myo-inositol + O2 = D-glucuronate + H2O + H(+) [RHEA:23696]

Pathway: myo-inositol degradation into D-glucuronate (polyol metabolism) in Melanomma pulvis-pyrius CBS 109.77.
